Organism: Genlisea aurea
Source: PlantRegMap
Method: promoter scan with the factor's binding motif, no further support

Genes with the motif in their promoter (204):
M569_00143, M569_00147, M569_00313, M569_00363, M569_00369, M569_00580, M569_00597, M569_00600, M569_00610, M569_00751, M569_00764, M569_00817, M569_00837, M569_00838, M569_00843, M569_00971, M569_01071, M569_01137, M569_01259, M569_01278, M569_01489, M569_01523, M569_01549, M569_01570, M569_01785,
M569_01939, M569_02016, M569_02017, M569_02018, M569_02337, M569_02371, M569_02489, M569_02490, M569_02654, M569_02734, M569_02735, M569_02885, M569_02927, M569_02928, M569_03058, M569_03088, M569_03177, M569_03182, M569_03301, M569_03325, M569_03442, M569_03600, M569_03662, M569_03697, M569_03723,
M569_03727, M569_03869, M569_04054, M569_04249, M569_04254, M569_04317, M569_04464, M569_04465, M569_04489, M569_04600, M569_04678, M569_04682, M569_04743, M569_04933, M569_05016, M569_05068, M569_05097, M569_05129, M569_05272, M569_05430, M569_05638, M569_05677, M569_05704, M569_05727, M569_05745,
M569_05830, M569_05831, M569_05861, M569_05892, M569_06127, M569_06221, M569_06240, M569_06248, M569_06383, M569_06393, M569_06439, M569_06462, M569_06541, M569_06557, M569_06663, M569_06785, M569_06857, M569_06918, M569_06952, M569_06955, M569_06981, M569_07272, M569_07318, M569_07494, M569_07497,
M569_07644, M569_07767, M569_07814, M569_07998, M569_08079, M569_08160, M569_08206, M569_08345, M569_08373, M569_08402, M569_08410, M569_08422, M569_08479, M569_08480, M569_08521, M569_08548, M569_08597, M569_08668, M569_08736, M569_08781, M569_08816, M569_08818, M569_08847, M569_09018, M569_09361,
M569_09512, M569_09533, M569_09642, M569_09646, M569_09647, M569_09677, M569_09694, M569_09787, M569_09877, M569_10066, M569_10086, M569_10210, M569_10284, M569_10298, M569_10873, M569_10937, M569_10942, M569_11060, M569_11089, M569_11339, M569_11392, M569_11533, M569_11836, M569_12005, M569_12096,
M569_12165, M569_12217, M569_12244, M569_12452, M569_12530, M569_12540, M569_12573, M569_12745, M569_12791, M569_12918, M569_13123, M569_13203, M569_13272, M569_13280, M569_13297, M569_13590, M569_13641, M569_13654, M569_13655, M569_13714, M569_13715, M569_13813, M569_13904, M569_14143, M569_14748,
M569_14845, M569_14882, M569_14903, M569_15004, M569_15038, M569_15117, M569_15194, M569_15505, M569_15712, M569_15713, M569_15819, M569_15852, M569_16050, M569_16067, M569_16131, M569_16231, M569_16276, M569_16445, M569_16575, M569_16849, M569_16929, M569_16948, M569_16957, M569_17144, M569_17210,
M569_17294, M569_17411, M569_17653, M569_17660

Regulon: M569_05637 targets
